# Thiamine metabolism - Cardiobacterium hominis
KEGG pathway chj00730
Organism: Cardiobacterium hominis (Prokaryotes > Bacteria > other Gammaproteobacteria > Cardiobacterium)
Derived from the reference map by orthology, which does not show that the pathway is active here.
Only part of this genome's gene assignments is listed here.
Class: Metabolism > Metabolism of cofactors and vitamins

## Reactions
Thiamin monophosphate => Thiamine. Thiamin monophosphate + H2O <=> Thiamine + Orthophosphate (R02135, EC 3.1.3.100). Catalysed by ribosome biogenesis GTPase / thiamine phosphate phosphatase: rsgA (NCTC10426_01055).
Thiamine => Thiamin diphosphate. ATP + Thiamine <=> AMP + Thiamin diphosphate (R00619, EC 2.7.6.2). Catalysed by thiamine pyrophosphokinase: NCTC10426_00593.
Thiamin diphosphate => Thiamin monophosphate. Thiamin diphosphate + H2O <=> Thiamin monophosphate + Orthophosphate (R00615, EC 3.6.1.-). Catalysed by ribosome biogenesis GTPase / thiamine phosphate phosphatase: rsgA.
Thiamin diphosphate => Thiamin triphosphate. Thiamin diphosphate + ADP <=> Thiamin triphosphate + AMP (R11319, EC 2.7.4.3). Catalysed by adenylate kinase: adk (NCTC10426_01664).
[Enzyme]-cysteine + L-Cysteine => [Enzyme]-S-sulfanylcysteine. [Enzyme]-cysteine + L-Cysteine <=> [Enzyme]-S-sulfanylcysteine + L-Alanine (R07460, EC 2.8.1.7). Catalysed by cysteine desulfurase: iscS (NCTC10426_01275).
